Organism: Mus musculus
Source: Rat Genome Database disease ontology annotations
Evidence codes: ISO sequence orthology

Genes annotated directly (1):
- Igf2r (insulin-like growth factor 2 receptor): ISO PMID:8649861

Further genes annotated to more specific terms (57):
- Akr1c18 (aldo-keto reductase family 1, member C18)
- Ang (angiogenin, ribonuclease, RNase A family, 5)
- Anxa1 (annexin A1)
- Ar (androgen receptor)
- Areg (amphiregulin)
- Bcl2 (B cell leukemia/lymphoma 2)
- Birc5 (baculoviral IAP repeat-containing 5)
- Bnip3 (BCL2/adenovirus E1B interacting protein 3)
- Brca1 (breast cancer 1, early onset)
- Brca2 (breast cancer 2, early onset)
- Ca9 (carbonic anhydrase 9)
- Casp6 (caspase 6)
- Ccnd1 (cyclin D1)
- Ccnd2 (cyclin D2)
- Cdkn1a (cyclin dependent kinase inhibitor 1A)
- Erbb2 (erb-b2 receptor tyrosine kinase 2)
- Erbb3 (erb-b2 receptor tyrosine kinase 3)
- Erbb4 (erb-b2 receptor tyrosine kinase 4)
- Flt1 (FMS-like tyrosine kinase 1)
- Fosl1 (fos-like antigen 1)
- Gen1 (GEN1, Holliday junction 5' flap endonuclease)
- Hif1a (hypoxia inducible factor 1, alpha subunit)
- Hoxb13 (homeobox B13)
- Klk10 (kallikrein related-peptidase 10)
- Ldhb (lactate dehydrogenase B)
- Lztr1 (leucine-zipper-like transcriptional regulator, 1)
- Mmp2 (matrix metallopeptidase 2)
- Mmp9 (matrix metallopeptidase 9)
- Msh2 (mutS homolog 2)
- Msh6 (mutS homolog 6)
- Nbn (nibrin)
- Notch4 (notch 4)
- Pak2 (p21 (RAC1) activated kinase 2)
- Palb2 (partner and localizer of BRCA2)
- Pgr (progesterone receptor)
- Prkca (protein kinase C, alpha)
- Ptges (prostaglandin E synthase)
- Ptgs2 (prostaglandin-endoperoxide synthase 2)
- Ptk2 (PTK2 protein tyrosine kinase 2)
- Rb1 (RB transcriptional corepressor 1)
- Rela (Rela proto-oncogene, NFKB subunit)
- Sdha (succinate dehydrogenase complex, subunit A, flavoprotein (Fp))
- Slc2a1 (solute carrier family 2 (facilitated glucose transporter), member 1)
- Socs1 (suppressor of cytokine signaling 1)
- Socs2 (suppressor of cytokine signaling 2)
- Socs3 (suppressor of cytokine signaling 3)
- Src (src proto-oncogene, non-receptor tyrosine kinase)
- St14 (suppression of tumorigenicity 14 (colon carcinoma))
- Stat5a (signal transducer and activator of transcription 5A)
- Tert (telomerase reverse transcriptase)
- Tff1 (trefoil factor 1)
- Timp2 (tissue inhibitor of metalloproteinase 2)
- Timp4 (tissue inhibitor of metalloproteinase 4)
- Top2a (topoisomerase (DNA) II alpha)
- Trp53 (transformation related protein 53)
- Tymp (thymidine phosphorylase)
- Vegfa (vascular endothelial growth factor A)

Disease: breast carcinoma in situ
An in situ carcinoma that is located in the breast.
Identifier: DOID:8791
Synonyms: carcinoma in situ of breast; non-infiltrating carcinoma of breast
Parent terms: is a breast carcinoma; is a in situ carcinoma
Child terms with annotated genes: ductal carcinoma in situ (56); lobular neoplasia (2); mammary Paget's disease (1)
